Transport, Inner Membrane in Terribacillus saccharophilus
Subsystem of KBase model GCF_000725365.1, a genome-scale metabolic model of Terribacillus saccharophilus. It holds 46 reactions and 96 genes.
The model file names no subsystems; reactions are grouped by the subsystem or pathway that their identifiers have in BiGG, VMH, KEGG or MetaCyc, so a group may be only a fragment of its pathway.

reaction | equation | compartment | EC | gene rule | PMID
D-glucosamine transport via PEP:Pyr PTS | Phosphoenolpyruvate [cytosol] + GLUM [extracellular space] <=> Pyruvate [cytosol] + D-Glucosamine phosphate [cytosol] | several | - | ptsP | -
D-fructose transport via PEP:Pyr PTS | Phosphoenolpyruvate [cytosol] + D-Fructose [extracellular space] <=> Pyruvate [cytosol] + D-fructose-1-phosphate [cytosol] | several | - | ptsP and GZ22_RS16290 | -
mannitol transport via PEP:Pyr PTS | Phosphoenolpyruvate [cytosol] + D-Mannitol [extracellular space] <=> Pyruvate [cytosol] + D-mannitol-1-phosphate [cytosol] | several | - | ptsP and GZ22_RS13985 and GZ22_RS13995 | -
maltose transport via PEP:Pyr PTS | Phosphoenolpyruvate [cytosol] + Maltose [extracellular space] <=> Pyruvate [cytosol] + maltose-6-phosphate [cytosol] | several | - | ptsP and ptsG | -
sucrose transport via PEP:Pyr PTS | Phosphoenolpyruvate [cytosol] + Sucrose [extracellular space] <=> Pyruvate [cytosol] + 6-Phosphosucrose [cytosol] | several | - | ptsP | -
Galactitol transport via PEP:Pyr PTS | Phosphoenolpyruvate [cytosol] + Dulcose [extracellular space] <=> Pyruvate [cytosol] + Galactitol 1-phosphate [cytosol] | several | - | GZ22_RS10610 and ptsP and GZ22_RS10605 and GZ22_RS10600 | -
N-Acetyl-D-glucosamine transport via PEP:Pyr PTS | Phosphoenolpyruvate [cytosol] + N-Acetyl-D-glucosamine [extracellular space] <=> Pyruvate [cytosol] + N-Acetyl-D-glucosamine 6-phosphate [cytosol] | several | - | ptsP and GZ22_RS03420 | -
arbutin transport via PEP:Pyr PTS | Phosphoenolpyruvate [cytosol] + Ursin [extracellular space] <=> Pyruvate [cytosol] + Arbutin-6P [cytosol] | several | - | GZ22_RS12550 and GZ22_RS00640 and GZ22_RS03135 and GZ22_RS00805 and ptsP and GZ22_RS13385 and GZ22_RS02435 | -
D-sorbitol transport via PEP:Pyr PTS | Phosphoenolpyruvate [cytosol] + Sorbitol [extracellular space] <=> Pyruvate [cytosol] + Sorbitol 6-phosphate [cytosol] | several | - | ptsP | -
D-mannose transport via PEP:Pyr PTS | Phosphoenolpyruvate [cytosol] + D-Mannose [extracellular space] <=> Pyruvate [cytosol] + D-mannose-6-phosphate [cytosol] | several | - | GZ22_RS12530 or (ptsP and GZ22_RS12525 and GZ22_RS12520) | -
D-glucose transport via PEP:Pyr PTS | D-Glucose [extracellular space] + Phosphoenolpyruvate [cytosol] <=> Pyruvate [cytosol] + D-glucose-6-phosphate [cytosol] | several | - | ptsG or (ptsP and ptsG) or ptsG | -
trehalose transport via PEP:Pyr PTS | Phosphoenolpyruvate [cytosol] + TRHL [extracellular space] <=> Pyruvate [cytosol] + Trehalose 6-phosphate [cytosol] | several | - | ptsP and treP | -
ATP phosphohydrolase (glycerol-3-phosphate-importing) | H2O [cytosol] + ATP [cytosol] + Glycerol-3-phosphate [extracellular space] => ADP [cytosol] + Phosphate [cytosol] + H+ [cytosol] + Glycerol-3-phosphate [cytosol] | several | 3.6.3.20, 7.6.2.j | GZ22_RS13840 or GZ22_RS13845 or GZ22_RS13850 | -
Na+/glutamate symport | L-Glutamate [extracellular space] + Na+ [extracellular space] <=> L-Glutamate [cytosol] + Na+ [cytosol] | several | - | GZ22_RS15685 | -
nonpolar-amino-acid-transporting ATPase | H2O [cytosol] + ATP [cytosol] + L-Leucine [extracellular space] => ADP [cytosol] + Phosphate [cytosol] + H+ [cytosol] + L-Leucine [cytosol] | several | 3.6.3.22 | GZ22_RS15660 or GZ22_RS15640 or GZ22_RS15650 or GZ22_RS15655 or GZ22_RS15645 | -
D-gluconate transport via proton symport, reversible | H+ [extracellular space] + GLCN [extracellular space] <=> H+ [cytosol] + GLCN [cytosol] | several | - | GZ22_RS12285 | -
arginine/ornithine antiporter | L-Arginine [extracellular space] + Ornithine [cytosol] <=> L-Arginine [cytosol] + Ornithine [extracellular space] | several | - | GZ22_RS13105 and GZ22_RS16775 | -
nonpolar-amino-acid-transporting ATPase | H2O [cytosol] + ATP [cytosol] + L-Methionine [extracellular space] => ADP [cytosol] + Phosphate [cytosol] + L-Methionine [cytosol] + H+ [cytosol] | several | 3.6.3.22 | GZ22_RS13205 and GZ22_RS16580 and GZ22_RS05245 and GZ22_RS13200 and GZ22_RS05240 and GZ22_RS13880 and GZ22_RS16575 and GZ22_RS13890 | -
choline transport via ABC system | H2O [cytosol] + ATP [cytosol] + Choline [extracellular space] => ADP [cytosol] + Phosphate [cytosol] + H+ [cytosol] + Choline [cytosol] | several | - | GZ22_RS11745 and GZ22_RS11735 and GZ22_RS11730 and GZ22_RS11740 | -
ethanesulfonate transport via ABC system | H2O [cytosol] + ATP [cytosol] + ethanesulfonate [extracellular space] => ADP [cytosol] + Phosphate [cytosol] + H+ [cytosol] + ethanesulfonate [cytosol] | several | - | GZ22_RS16170 and GZ22_RS16165 | -
ATP phosphohydrolase (taurine-importing) | H2O [cytosol] + ATP [cytosol] + Taurine [extracellular space] => ADP [cytosol] + Phosphate [cytosol] + H+ [cytosol] + Taurine [cytosol] | several | 3.6.3.36, 3.A.1.17.- | (GZ22_RS16170 and GZ22_RS16165) or GZ22_RS16160 | -
2-dehydro-3-deoxy-D-gluconate transport via proton symport, reversible | H+ [extracellular space] + 2-keto-3-deoxygluconate [extracellular space] <=> H+ [cytosol] + 2-keto-3-deoxygluconate [cytosol] | several | - | kdgT and GZ22_RS16180 | -
spermidine transport via ABC system | H2O [cytosol] + ATP [cytosol] + Spermidine [extracellular space] => ADP [cytosol] + Phosphate [cytosol] + H+ [cytosol] + Spermidine [cytosol] | several | 3.6.3.31 | GZ22_RS05410 and GZ22_RS13415 and GZ22_RS13420 and GZ22_RS00910 and GZ22_RS00890 and GZ22_RS00900 and GZ22_RS00905 and GZ22_RS13410 and GZ22_RS13405 | -
D-methionine transport via ABC system | H2O [cytosol] + ATP [cytosol] + D-Methionine [extracellular space] => ADP [cytosol] + Phosphate [cytosol] + H+ [cytosol] + D-Methionine [cytosol] | several | 7.4.2.j | GZ22_RS13205 and GZ22_RS16580 and GZ22_RS05245 and GZ22_RS13200 and GZ22_RS05240 and GZ22_RS13880 and GZ22_RS16575 and GZ22_RS13890 | -
putrescine transport via ABC system | H2O [cytosol] + ATP [cytosol] + Putrescine [extracellular space] => ADP [cytosol] + Phosphate [cytosol] + H+ [cytosol] + Putrescine [cytosol] | several | 3.6.3.31 | GZ22_RS05410 and GZ22_RS13415 and GZ22_RS13420 and GZ22_RS00910 and GZ22_RS00890 and GZ22_RS00900 and GZ22_RS00905 and GZ22_RS13410 and GZ22_RS13405 | -
3-phenylpropionate transport via proton symport, reversible | H+ [extracellular space] + Phenylpropanoate [extracellular space] <=> H+ [cytosol] + Phenylpropanoate [cytosol] | several | - | GZ22_RS10745 | -
L-arabinose transport via ABC system | H2O [cytosol] + ATP [cytosol] + L-Arabinose [extracellular space] => ADP [cytosol] + Phosphate [cytosol] + H+ [cytosol] + L-Arabinose [cytosol] | several | - | (GZ22_RS12960 and GZ22_RS02310 and GZ22_RS02300 and GZ22_RS02305) or GZ22_RS13955 or (GZ22_RS02520 and GZ22_RS02515 and GZ22_RS05340) | -
ATP phosphohydrolase (disaccharide-importing) | H2O [cytosol] + ATP [cytosol] + Amylotriose [extracellular space] => ADP [cytosol] + Phosphate [cytosol] + H+ [cytosol] + Amylotriose [cytosol] | several | 3.6.3.18 | ganS and ganQ and GZ22_RS15620 and GZ22_RS15615 and ganP and GZ22_RS15625 | -
Maltose-ABC transport | H2O [cytosol] + ATP [cytosol] + Maltose [extracellular space] => ADP [cytosol] + Phosphate [cytosol] + H+ [cytosol] + Maltose [cytosol] | several | 3.6.3.18, 3.6.3.19, 3.A.1.1.- | (GZ22_RS12960 and GZ22_RS02300 and GZ22_RS02305 and GZ22_RS02310) or GZ22_RS13955 or (GZ22_RS09965 and GZ22_RS09970 and GZ22_RS09975) or (ganS and ganQ and GZ22_RS15620 and GZ22_RS15615 and ganP and GZ22_RS15625) | -
Isethionate transport via ABC system | H2O [cytosol] + ATP [cytosol] + Isethionate [extracellular space] => ADP [cytosol] + Phosphate [cytosol] + H+ [cytosol] + Isethionate [cytosol] | several | - | GZ22_RS16170 and GZ22_RS16165 | -
butanesulfonate transport via ABC system | H2O [cytosol] + ATP [cytosol] + butanesulfonate [extracellular space] => ADP [cytosol] + Phosphate [cytosol] + H+ [cytosol] + butanesulfonate [cytosol] | several | - | GZ22_RS16170 and GZ22_RS16165 | -
Glycine betaine transport via ABC system | H2O [cytosol] + ATP [cytosol] + BET [extracellular space] => ADP [cytosol] + Phosphate [cytosol] + H+ [cytosol] + BET [cytosol] | several | 3.A.1.12.- | (GZ22_RS07185 and GZ22_RS04660 and GZ22_RS04640 and GZ22_RS04635 and GZ22_RS04655 and GZ22_RS03105 and GZ22_RS04665 and GZ22_RS04645) or GZ22_RS13810 or GZ22_RS07190 or (GZ22_RS07185 and GZ22_RS04635 and GZ22_RS04655) | -
D-galactarte transport via proton symport, reversible | H+ [extracellular space] + D-Mucic acid [extracellular space] <=> H+ [cytosol] + D-Mucic acid [cytosol] | several | 2.A.3.1.- | GZ22_RS13355 | -
nonpolar-amino-acid-transporting ATPase | H2O [cytosol] + ATP [cytosol] + L-Proline [extracellular space] => ADP [cytosol] + Phosphate [cytosol] + H+ [cytosol] + L-Proline [cytosol] | several | 3.6.3.22 | GZ22_RS13810 or GZ22_RS07190 | -
manganese transport in via proton symport | Mn2+ [extracellular space] + H+ [extracellular space] => Mn2+ [cytosol] + H+ [cytosol] | several | 2.A.55.-.- | GZ22_RS01715 and GZ22_RS15690 | -
Carnitine-ABC transport | H2O [cytosol] + ATP [cytosol] + Carnitine [extracellular space] => ADP [cytosol] + Phosphate [cytosol] + H+ [cytosol] + Carnitine [cytosol] | several | - | GZ22_RS11735 and GZ22_RS11745 and GZ22_RS11730 and GZ22_RS11740 | -
monosaccharide-transporting ATPase | H2O [cytosol] + ATP [cytosol] + D-Ribose [extracellular space] => ADP [cytosol] + Phosphate [cytosol] + H+ [cytosol] + D-Ribose [cytosol] | several | 3.6.3.17 | GZ22_RS08505 and GZ22_RS12585 and GZ22_RS12580 and GZ22_RS08510 | -
Crotono-betaine ABC transport | H2O [cytosol] + ATP [cytosol] + crotonobetaine [extracellular space] => ADP [cytosol] + Phosphate [cytosol] + H+ [cytosol] + crotonobetaine [cytosol] | several | - | GZ22_RS07185 and GZ22_RS04660 and GZ22_RS04640 and GZ22_RS04635 and GZ22_RS04655 and GZ22_RS03105 and GZ22_RS04665 and GZ22_RS04645 | -
sulfoacetate transport via ABC system | H2O [cytosol] + ATP [cytosol] + Sulfoacetate [extracellular space] => ADP [cytosol] + Phosphate [cytosol] + H+ [cytosol] + Sulfoacetate [cytosol] | several | - | GZ22_RS16170 and GZ22_RS16165 | -
maltohexaose transport via ABC system | H2O [cytosol] + ATP [cytosol] + Maltohexaose [extracellular space] => ADP [cytosol] + Phosphate [cytosol] + H+ [cytosol] + Maltohexaose [cytosol] | several | - | (ganP and GZ22_RS15620) or (GZ22_RS15625 and ganQ) or (ganS and GZ22_RS15615) | -
nonpolar-amino-acid-transporting ATPase | H2O [cytosol] + ATP [cytosol] + L-Isoleucine [extracellular space] => ADP [cytosol] + Phosphate [cytosol] + H+ [cytosol] + L-Isoleucine [cytosol] | several | 3.6.3.22 | GZ22_RS15660 or GZ22_RS15640 or GZ22_RS15650 or GZ22_RS15655 or GZ22_RS15645 | -
methanesulfonate transport via ABC system | H2O [cytosol] + ATP [cytosol] + methanesulfonate [extracellular space] => ADP [cytosol] + Phosphate [cytosol] + H+ [cytosol] + methanesulfonate [cytosol] | several | - | GZ22_RS16170 and GZ22_RS16165 | -
ATP phosphohydrolase (polar-amino-acid-importing) | H2O [cytosol] + ATP [cytosol] + L-Glutamine [extracellular space] => ADP [cytosol] + Phosphate [cytosol] + L-Glutamine [cytosol] + H+ [cytosol] | several | 3.6.3.21, 7.4.2.1 | GZ22_RS13915 | -
nonpolar-amino-acid-transporting ATPase | H2O [cytosol] + ATP [cytosol] + L-Valine [extracellular space] => ADP [cytosol] + Phosphate [cytosol] + H+ [cytosol] + L-Valine [cytosol] | several | 3.6.3.22 | GZ22_RS15660 or GZ22_RS15640 or GZ22_RS15650 or GZ22_RS15655 or GZ22_RS15645 | -
thiamine transport via ABC system | H2O [cytosol] + ATP [cytosol] + Thiamin [extracellular space] => ADP [cytosol] + Phosphate [cytosol] + H+ [cytosol] + Thiamin [cytosol] | several | 7.6.2.p | GZ22_RS05560 and GZ22_RS05570 and GZ22_RS05555 | -
D-Glucose-ABC transport | H2O [cytosol] + ATP [cytosol] + D-Glucose [extracellular space] => ADP [cytosol] + Phosphate [cytosol] + D-Glucose [cytosol] + H+ [cytosol] | several | 7.5.2.- | (GZ22_RS02310 and GZ22_RS02300 and GZ22_RS12960 and GZ22_RS02305) or GZ22_RS13955 | -